1,6-anhydro-N-acetylmuramate degradation in Solimonas fluminis

Class: Amino-sugar metabolism. Proteins placed by automatic annotation (unreviewed entries).

Member: anhydro-N-acetylmuramic acid kinase (EC 2.7.1.170). Genes: anmK (C3942_21525, A0A2S5TA36)
  1,6-anhydro-N-acetyl-beta-muramate + ATP + H2O = N-acetyl-D-muramate 6-phosphate + ADP + H(+) [RHEA:24952]
